UMP biosynthesis via de novo pathway in Dinghuibacter silviterrae

Class: Pyrimidine metabolism. Proteins placed by automatic annotation (unreviewed entries).

Sub-pathway: (S)-dihydroorotate from bicarbonate
Step 1 of 3: carbamoyl-phosphate synthase (glutamine-hydrolyzing) (EC 6.3.5.5); glutaminase (EC 3.5.1.2). Genes: carA (EDB95_1826, A0A4R8DTQ2)
  hydrogencarbonate + L-glutamine + 2 ATP + H2O = carbamoyl phosphate + L-glutamate + 2 ADP + phosphate + 2 H(+) [RHEA:18633]
  L-glutamine + H2O = L-glutamate + NH4(+) [RHEA:15889]
Step 2 of 3: aspartate carbamoyltransferase (EC 2.1.3.2). Genes: pyrB (EDB95_5111, A0A4R8DIW4)
  carbamoyl phosphate + L-aspartate = N-carbamoyl-L-aspartate + phosphate + H(+) [RHEA:20013]

Sub-pathway: orotate from (S)-dihydroorotate (quinone route)
Step 1 of 1: dihydroorotate dehydrogenase (quinone) (EC 1.3.5.2). Genes: pyrD (EDB95_1185, A0A4R8DQU5)
  (S)-dihydroorotate + a quinone = orotate + a quinol [RHEA:30187]

Sub-pathway: UMP from orotate
Step 1 of 2: orotate phosphoribosyltransferase (EC 2.4.2.10). Genes: pyrE (EDB95_4861, A0A4R8DIA1)
  orotidine 5'-phosphate + diphosphate = orotate + 5-phospho-alpha-D-ribose 1-diphosphate [RHEA:10380]
Step 2 of 2: orotidine-5'-phosphate decarboxylase (EC 4.1.1.23). Genes: EDB95_3576 (A0A4R8DEB5)
  orotidine 5'-phosphate + H(+) = UMP + CO2 [RHEA:11596]
